Organism: Polaribacter haliotis. Proteins placed by automatic annotation (unreviewed entries).

Sub-pathway: (R)-pantoate from 3-methyl-2-oxobutanoate
Step 1 of 2: 3-methyl-2-oxobutanoate hydroxymethyltransferase (EC 2.1.2.11). Genes: panB (H9I45_10720, A0A7L8ACU6)
  (6R)-5,10-methylene-5,6,7,8-tetrahydrofolate + 3-methyl-2-oxobutanoate + H2O = 2-dehydropantoate + (6S)-5,6,7,8-tetrahydrofolate [RHEA:11824]

Sub-pathway: beta-alanine from L-aspartate
Step 1 of 1: aspartate 1-decarboxylase (EC 4.1.1.11). Genes: panD (H9I45_11335, A0A7L8ADD9)
  L-aspartate + H(+) = beta-alanine + CO2 [RHEA:19497]

Sub-pathway: (R)-pantothenate from (R)-pantoate and beta-alanine
Step 1 of 1: pantoate--beta-alanine ligase (AMP-forming) (EC 6.3.2.1). Genes: panC (H9I45_11340, A0A7L8AD43)
  (R)-pantoate + beta-alanine + ATP = (R)-pantothenate + AMP + diphosphate + H(+) [RHEA:10912]

Pathway: (R)-pantothenate biosynthesis (cofactor biosynthesis) in Polaribacter haliotis.
